# Carbohydrate metabolism > nucleotide sugar biosynthesis > UDP-D-galacturonic acid synthesis > salvage biosynthesis > galacturonokinase

Organism: Arabidopsis thaliana
Source: MapMan bin assignment (Mercator4 X4, Ensembl Plants 39)

Genes assigned to this bin (1):
- GalAK (galacturonic acid kinase)

Identifier: 3.8.4.2.1
Parent bin: Carbohydrate metabolism > nucleotide sugar biosynthesis > UDP-D-galacturonic acid synthesis > salvage biosynthesis
